# transport > nitrate

Organism: Eucalyptus grandis
Source: MapMan bin assignment (MapMan 3, Phytozome 201)

Genes assigned to this bin (4):
LOC104422626, XM_030647394.1, LOC104433517, LOC104417647

Identifier: 34.4
Parent bin: transport
